Organism: Thalassospira lohafexi. Proteins placed by automatic annotation (unreviewed entries).

Sub-pathway: lipid IV(A) from (3R)-3-hydroxytetradecanoyl-[acyl-carrier-protein] and UDP-N-acetyl-alpha-D-glucosamine
Step 1 of 6: acyl-[acyl-carrier-protein]--UDP-N-acetylglucosamine O-acyltransferase (EC 2.3.1.129). Genes: lpxA (COO92_05960, A0A2N3L9V7)
  a (3R)-hydroxyacyl-[ACP] + UDP-N-acetyl-alpha-D-glucosamine = a UDP-3-O-[(3R)-3-hydroxyacyl]-N-acetyl-alpha-D-glucosamine + holo-[ACP] [RHEA:67812]
Step 2 of 6: UDP-3-O-acyl-N-acetylglucosamine deacetylase (EC 3.5.1.108). Genes: lpxC (COO92_02485, A0A2N3LCN0)
  a UDP-3-O-[(3R)-3-hydroxyacyl]-N-acetyl-alpha-D-glucosamine + H2O = a UDP-3-O-[(3R)-3-hydroxyacyl]-alpha-D-glucosamine + acetate [RHEA:67816]
Step 6 of 6: tetraacyldisaccharide 4'-kinase (EC 2.7.1.130). Genes: lpxK (COO92_10110, A0A2N3L5N2)
  a lipid A disaccharide + ATP = a lipid IVA + ADP + H(+) [RHEA:67840]

Pathway: lipid IV(A) biosynthesis (glycolipid biosynthesis) in Thalassospira lohafexi.
